Heparan sulfate biosynthesis in Gongylonema pulchrum

Class: Glycan metabolism. Proteins placed by automatic annotation (unreviewed entries).

Member: protein xylosyltransferase (EC 2.4.2.26). Genes: GPUH_LOCUS11052 (A0A3P7MK22)
  L-seryl-[protein] + UDP-alpha-D-xylose = 3-O-(beta-D-xylosyl)-L-seryl-[protein] + UDP + H(+) [RHEA:50192]
Other members. Genes: GPUH_LOCUS15220 (A0A183E2N1)
